A KEGG organism pathway
Organism: Fusobacterium periodonticum (Prokaryotes > Bacteria > Fusobacteriota > Fusobacterium)
Genes are placed on KEGG's reference pathway by orthology. The organism may not use every step.

Reaction sequence 1 (genes listed for only part of it):
1) 5-Phospho-alpha-D-ribose 1-diphosphate + L-Glutamine => 5-Phosphoribosylamine. 5-Phosphoribosylamine + Diphosphate + L-Glutamate <=> L-Glutamine + 5-Phospho-alpha-D-ribose 1-diphosphate + H2O (R01072, EC 2.4.2.14). Catalysed by amidophosphoribosyltransferase: C4N17_03760.
2) 5-Phosphoribosylamine => 5'-Phosphoribosylglycinamide. ATP + 5-Phosphoribosylamine + Glycine <=> ADP + Orthophosphate + 5'-Phosphoribosylglycinamide (R04144, EC 6.3.4.13). Catalysed by phosphoribosylamine---glycine ligase: C4N17_03785.
3) 5'-Phosphoribosylglycinamide => 5'-Phosphoribosyl-N-formylglycinamide. 10-Formyltetrahydrofolate + 5'-Phosphoribosylglycinamide <=> Tetrahydrofolate + 5'-Phosphoribosyl-N-formylglycinamide (R04325, EC 2.1.2.2). Catalysed by phosphoribosylglycinamide formyltransferase 1: C4N17_03770.
4) 5'-Phosphoribosyl-N-formylglycinamide => 2-(Formamido)-N1-(5'-phosphoribosyl)acetamidine. ATP + 5'-Phosphoribosyl-N-formylglycinamide + L-Glutamine + H2O <=> ADP + Orthophosphate + 2-(Formamido)-N1-(5'-phosphoribosyl)acetamidine + L-Glutamate (R04463, EC 6.3.5.3). Catalysed by phosphoribosylformylglycinamidine synthase: C4N17_03745.
5) 2-(Formamido)-N1-(5'-phosphoribosyl)acetamidine => Aminoimidazole ribotide. ATP + 2-(Formamido)-N1-(5'-phosphoribosyl)acetamidine <=> ADP + Orthophosphate + Aminoimidazole ribotide (R04208, EC 6.3.3.1). Catalysed by phosphoribosylformylglycinamidine cyclo-ligase: C4N17_03765.
6) Aminoimidazole ribotide => 5-Carboxyamino-1-(5-phospho-D-ribosyl)imidazole. Reaction R07404. No gene is listed for this step.
7) 5-Carboxyamino-1-(5-phospho-D-ribosyl)imidazole <=> 1-(5-Phospho-D-ribosyl)-5-amino-4-imidazolecarboxylate (R07405, EC 5.4.99.18). Catalysed by 5-(carboxyamino)imidazole ribonucleotide mutase: purE (C4N17_03750).
8) 1-(5-Phospho-D-ribosyl)-5-amino-4-imidazolecarboxylate <=> 1-(5'-Phosphoribosyl)-5-amino-4-(N-succinocarboxamide)-imidazole. ATP + 1-(5-Phospho-D-ribosyl)-5-amino-4-imidazolecarboxylate + L-Aspartate <=> ADP + Orthophosphate + 1-(5'-Phosphoribosyl)-5-amino-4-(N-succinocarboxamide)-imidazole (R04591, EC 6.3.2.6). Catalysed by phosphoribosylaminoimidazole-succinocarboxamide synthase: C4N17_03755.
9) 1-(5'-Phosphoribosyl)-5-amino-4-(N-succinocarboxamide)-imidazole <=> 1-(5'-Phosphoribosyl)-5-amino-4-imidazolecarboxamide. 1-(5'-Phosphoribosyl)-5-amino-4-(N-succinocarboxamide)-imidazole <=> Fumarate + 1-(5'-Phosphoribosyl)-5-amino-4-imidazolecarboxamide (R04559, EC 4.3.2.2). Catalysed by adenylosuccinate lyase: C4N17_01290.
10) 1-(5'-Phosphoribosyl)-5-amino-4-imidazolecarboxamide => 1-(5'-Phosphoribosyl)-5-formamido-4-imidazolecarboxamide. 10-Formyltetrahydrofolate + 1-(5'-Phosphoribosyl)-5-amino-4-imidazolecarboxamide <=> Tetrahydrofolate + 1-(5'-Phosphoribosyl)-5-formamido-4-imidazolecarboxamide (R04560, EC 2.1.2.3). Catalysed by phosphoribosylaminoimidazolecarboxamide formyltransferase / IMP cyclohydrolase: C4N17_03775.
11) 1-(5'-Phosphoribosyl)-5-formamido-4-imidazolecarboxamide <=> IMP. IMP + H2O <=> 1-(5'-Phosphoribosyl)-5-formamido-4-imidazolecarboxamide (R01127, EC 3.5.4.10). Catalysed by phosphoribosylaminoimidazolecarboxamide formyltransferase / IMP cyclohydrolase: C4N17_03775.

Reaction sequence 2 (genes listed for only part of it):
1) IMP => Xanthosine 5'-phosphate. IMP + NAD+ + H2O <=> Xanthosine 5'-phosphate + NADH + H+ (R01130, EC 1.1.1.205). Catalysed by IMP dehydrogenase: C4N17_06860.
2) Xanthosine 5'-phosphate => GMP. ATP + Xanthosine 5'-phosphate + Ammonia <=> AMP + Diphosphate + GMP (R01230, EC 6.3.5.2). Catalysed by GMP synthase (glutamine-hydrolysing): C4N17_00490. Alternatively: ATP + Xanthosine 5'-phosphate + L-Glutamine + H2O <=> AMP + Diphosphate + GMP + L-Glutamate (R01231, EC 6.3.5.2). Catalysed by GMP synthase (glutamine-hydrolysing): C4N17_00490.
3) GMP <=> GDP. ATP + GMP <=> ADP + GDP (R00332, EC 2.7.4.8). Catalysed by guanylate kinase: C4N17_09470.
4) GDP <=> GTP. Reaction R00330. No gene is listed for this step.

Reaction sequence 3 (genes listed for only part of it):
1) IMP => N6-(1,2-Dicarboxyethyl)-AMP. GTP + IMP + L-Aspartate <=> GDP + Orthophosphate + N6-(1,2-Dicarboxyethyl)-AMP (R01135, EC 6.3.4.4). Catalysed by adenylosuccinate synthase: C4N17_11440.
2) N6-(1,2-Dicarboxyethyl)-AMP => AMP. N6-(1,2-Dicarboxyethyl)-AMP <=> Fumarate + AMP (R01083, EC 4.3.2.2). Catalysed by adenylosuccinate lyase: C4N17_01290.
3) AMP <=> ADP. ATP + AMP <=> 2 ADP (R00127, EC 2.7.4.3). Catalysed by adenylate kinase: C4N17_02510.
4) ADP <=> ATP. Reaction R00331. No gene is listed for this step.

Further reactions:
Adenosine => Inosine. Adenosine + H2O <=> Inosine + Ammonia (R01560, EC 3.5.4.4). Catalysed by purine-nucleoside/S-methyl-5'-thioadenosine phosphorylase / adenosine deaminase: pgeF (C4N17_10195).
Inosine <=> Hypoxanthine. Inosine + Orthophosphate <=> Hypoxanthine + alpha-D-Ribose 1-phosphate (R01863, EC 2.4.2.1). Catalysed by purine-nucleoside phosphorylase: deoD (C4N17_08260); purine-nucleoside/S-methyl-5'-thioadenosine phosphorylase / adenosine deaminase: pgeF.
Guanosine <=> Guanine. Guanosine + Orthophosphate <=> Guanine + alpha-D-Ribose 1-phosphate (R02147, EC 2.4.2.1). Catalysed by purine-nucleoside phosphorylase: deoD; purine-nucleoside/S-methyl-5'-thioadenosine phosphorylase / adenosine deaminase: pgeF.
D-Ribose 5-phosphate => 5-Phospho-alpha-D-ribose 1-diphosphate. ATP + D-Ribose 5-phosphate <=> AMP + 5-Phospho-alpha-D-ribose 1-diphosphate (R01049, EC 2.7.6.1). Catalysed by ribose-phosphate pyrophosphokinase: C4N17_11290.
1-(5'-Phosphoribosyl)-5-amino-4-imidazolecarboxamide <=> 5-Amino-4-imidazolecarboxyamide. 1-(5'-Phosphoribosyl)-5-amino-4-imidazolecarboxamide + Diphosphate <=> 5-Amino-4-imidazolecarboxyamide + 5-Phospho-alpha-D-ribose 1-diphosphate (R04378, EC 2.4.2.7). Catalysed by adenine phosphoribosyltransferase: C4N17_12655, C4N17_01020.
Hypoxanthine => IMP. IMP + Diphosphate <=> Hypoxanthine + 5-Phospho-alpha-D-ribose 1-diphosphate (R01132, EC 2.4.2.8). Catalysed by hypoxanthine phosphoribosyltransferase: hpt (C4N17_01375).
Adenine <=> Deoxyadenosine. Deoxyadenosine + Orthophosphate <=> Adenine + 2-Deoxy-D-ribose 1-phosphate (R02557, EC 2.4.2.1). Catalysed by purine-nucleoside phosphorylase: deoD.
dAMP <=> dADP. ATP + dAMP <=> ADP + dADP (R01547, EC 2.7.4.3). Catalysed by adenylate kinase: C4N17_02510.
Deoxyinosine <=> Hypoxanthine. Deoxyinosine + Orthophosphate <=> Hypoxanthine + 2-Deoxy-D-ribose 1-phosphate (R02748, EC 2.4.2.1). Catalysed by purine-nucleoside phosphorylase: deoD.
AMP <=> Adenine. AMP + Diphosphate <=> Adenine + 5-Phospho-alpha-D-ribose 1-diphosphate (R00190, EC 2.4.2.7). Catalysed by adenine phosphoribosyltransferase: C4N17_12655, C4N17_01020.
Adenosine <=> Adenine. Adenosine + Orthophosphate <=> Adenine + alpha-D-Ribose 1-phosphate (R01561, EC 2.4.2.1). Catalysed by purine-nucleoside phosphorylase: deoD; purine-nucleoside/S-methyl-5'-thioadenosine phosphorylase / adenosine deaminase: pgeF.
Xanthine => Xanthosine 5'-phosphate. Xanthosine 5'-phosphate + Diphosphate <=> Xanthine + 5-Phospho-alpha-D-ribose 1-diphosphate (R02142, EC 2.4.2.8). Catalysed by hypoxanthine phosphoribosyltransferase: hpt.
Xanthosine <=> Xanthine. Xanthosine + Orthophosphate <=> Xanthine + alpha-D-Ribose 1-phosphate (R02297, EC 2.4.2.1). Catalysed by purine-nucleoside phosphorylase: deoD.
ADP => dADP. dADP + Thioredoxin disulfide + H2O <=> Thioredoxin + ADP (R02017, EC 1.17.4.1). Catalysed by ribonucleoside-diphosphate reductase alpha chain: C4N17_10060; ribonucleoside-diphosphate reductase beta chain: C4N17_10055.
ATP => dATP. ATP + Formate <=> dATP + CO2 + H2O (R11634, EC 1.1.98.6). Catalysed by ribonucleoside-triphosphate reductase (formate): C4N17_05810.
Guanine => GMP. GMP + Diphosphate <=> Guanine + 5-Phospho-alpha-D-ribose 1-diphosphate (R01229, EC 2.4.2.8). Catalysed by hypoxanthine phosphoribosyltransferase: hpt.
GDP => dGDP. dGDP + Thioredoxin disulfide + H2O <=> GDP + Thioredoxin (R02019, EC 1.17.4.1). Catalysed by ribonucleoside-diphosphate reductase alpha chain: C4N17_10060; ribonucleoside-diphosphate reductase beta chain: C4N17_10055.
dGMP <=> dGDP. ATP + dGMP <=> ADP + dGDP (R02090, EC 2.7.4.8). Catalysed by guanylate kinase: C4N17_09470.
N6-Succino-2-amino-2'-deoxyadenylate => dZMP. N6-Succino-2-amino-2'-deoxyadenylate <=> dZMP + Fumarate (R12851, EC 4.3.2.2). Catalysed by adenylosuccinate lyase: C4N17_01290.
dZMP => dZDP. dZMP + ATP <=> dZDP + ADP (R12852, EC 2.7.4.8). Catalysed by guanylate kinase: C4N17_09470.
Deoxyguanosine <=> Guanine. Deoxyguanosine + Orthophosphate <=> Guanine + 2-Deoxy-D-ribose 1-phosphate (R01969, EC 2.4.2.1). Catalysed by purine-nucleoside phosphorylase: deoD.
GTP => Guanosine 3'-diphosphate 5'-triphosphate. ATP + GTP <=> AMP + Guanosine 3'-diphosphate 5'-triphosphate (R00429, EC 2.7.6.5). Catalysed by GTP diphosphokinase / guanosine-3',5'-bis(diphosphate) 3'-diphosphatase: C4N17_12650; GTP pyrophosphokinase: C4N17_07720.
Guanosine 3',5'-bis(diphosphate) <=> GDP. Guanosine 3',5'-bis(diphosphate) + H2O <=> GDP + Diphosphate (R00336, EC 3.1.7.2). Catalysed by GTP diphosphokinase / guanosine-3',5'-bis(diphosphate) 3'-diphosphatase: C4N17_12650.
GTP => dGTP. GTP + Formate <=> dGTP + CO2 + H2O (R11633, EC 1.1.98.6). Catalysed by ribonucleoside-triphosphate reductase (formate): C4N17_05810.
ADP-ribose => D-Ribose 5-phosphate. ADP-ribose + H2O <=> AMP + D-Ribose 5-phosphate (R01054, EC 3.6.1.13, 3.6.1.-). Catalysed by ADP-ribose diphosphatase: C4N17_03660.
alpha-D-Ribose 1-phosphate <=> D-Ribose 5-phosphate (R01057, EC 5.4.2.2). Catalysed by phosphoglucomutase: C4N17_05105.
2',3'-Cyclic AMP => 3'-AMP. 2',3'-Cyclic AMP + H2O <=> 3'-AMP (R03537, EC 3.1.4.16). Catalysed by 2',3'-cyclic-nucleotide 2'-phosphodiesterase: C4N17_00670.
2',3'-Cyclic GMP => Guanosine 3'-phosphate. 2',3'-Cyclic GMP + H2O <=> Guanosine 3'-phosphate (R05135, EC 3.1.4.16). Catalysed by 2',3'-cyclic-nucleotide 2'-phosphodiesterase: C4N17_00670.

The pathway described above: Purine metabolism - Fusobacterium periodonticum
KEGG pathway fpei00230
Class: Metabolism > Nucleotide metabolism

Modules complete in this genome:
PRPP biosynthesis, ribose-5P => PRPP (M00005)
